Organism: Canis lupus familiaris
Source: Rat Genome Database Pathway Ontology annotations
Evidence codes: ISO sequence orthology

Genes annotated directly (4):
- TGFA (transforming growth factor alpha): ISO PMID:19506583
- EGFR (epidermal growth factor receptor): ISO PMID:19506583
- ERBB2 (erb-b2 receptor tyrosine kinase 2): ISO PMID:19078924
- EGF (epidermal growth factor): ISO PMID:19506583

Pathway: altered epidermal growth factor/neuregulin signaling pathway
An epidermal growth factor/neuregulin signaling pathway that deviates from what its normal course should be. Deregulation of the pathway, mostly as upregulation due to the increased expression or amplification of ligands and/or receptors, or mutations leading to such increases, has been linked to numerous forms of cancer, such as pancreatic, lung, endometrial and breast.
Identifier: PW:0000775
Parent terms: is a epidermal growth factor/neuregulin signaling pathway; is a altered growth factor signaling pathway
